Organism: Actinidia chinensis
Source: MapMan bin assignment (PLAZA 5.0)

Genes assigned to this bin (19):
Actinidia00787 Actinidia02724 Actinidia03390 Actinidia04742 Actinidia07062 Actinidia08480 Actinidia09116 Actinidia09232 Actinidia10884 Actinidia15661 Actinidia19760 Actinidia23530 Actinidia24913 Actinidia25948 Actinidia28872 Actinidia29556 Actinidia36947 Actinidia37236 Actinidia40131

MapMan bin: Multi-process regulation > phosphatidylinositol and inositol phosphate system > degradation > 5-phosphatase activities > type-I inositol-polyphosphate 5-phosphatase
Identifier: 27.5.2.4.1
Parent bin: Multi-process regulation > phosphatidylinositol and inositol phosphate system > degradation > 5-phosphatase activities
